A KEGG organism pathway
Organism: Pomacea canaliculata (golden apple snail) (Eukaryotes > Animals > other Protostomes > Mollusks)
Projected from a reference pathway through KEGG orthologs, so not all of it need apply to this organism.

## Interactions and regulation (reference wiring, genes placed by orthology)
- The complex of 112572321 [ATRIP] + 112553802 [ATR] phosphorylates 112570400 [FANCM] and 112564881 [FANCI].
- 112570400 [FANCM] binds 112576845 [FAAP24] and 112557085 [APITD1]/112557749 [APITD1]/112561968 [STRA13].
- 112576845 [FAAP24] binds 112571804 [TELO2].
- 112571804 [TELO2] activates 112553802 [ATR].
- The complex of 112556047 [USP1] + 112562351 [WDR48] inhibits 112570938 [FANCL].
- The complex of 112570400 [FANCM] + 112570938 [FANCL] + 112563046 [FANCB] + 112560748 [UBE2T] + 112557085 [APITD1]/112557749 [APITD1]/112561968 [STRA13] + 112576845 [FAAP24] + 112557550 [HES1] + 112559409 [FANCE] + 112559426 [FANCF] ubiquitinates 112564881 [FANCI].
- The complex of 112562918 [BLM] + 112567246 [RMI1] + 112566874 [TOP3]/112559488 [TOP3] binds 112570400 [FANCM] and 112561891 [RFA1]/112574234 [RFA2]/112565329 [RPA3].
- 112562257 [BRIP1] binds 112575292 [BRCA2].
- 112562257 [BRIP1] activates the complex of 112563970 [MLH1] + 112559963 [PMS2].
- 112575292 [BRCA2] activates 112561125 [RAD51L2].
- 112575292 [BRCA2] activates 112571188 [RAD51].
- 112553885 [FAN1] activates the complex of 112563970 [MLH1] + 112559963 [PMS2].

## Genes
- 112572321: ATR-interacting protein-like [K10905]
- 112553802: serine/threonine-protein kinase ATR-like isoform X1 [K06640; EC 2.7.11.1]
- 112570400: LOW QUALITY PROTEIN: Fanconi anemia group M protein-like [K10896]
- 112576845: Fanconi anemia core complex-associated protein 24-like [K10898]
- 112557085: centromere protein S-like [K11511]
- 112557749: centromere protein S-like [K11511]
- 112561968: centromere protein X-like isoform X1 [K15360]
- 112571804: telomere length regulation protein TEL2 homolog [K11137]
- 112557550: transcription factor HES-1-A-like [K06054]
- 112563046: uncharacterized protein LOC112563046 [K10889]
- 112559409: uncharacterized protein LOC112559409 [K10892]
- 112559426: uncharacterized protein LOC112559426 [K10893]
- 112570938: E3 ubiquitin-protein ligase FANCL-like isoform X1 [K10606; EC 2.3.2.27]
- 112562351: WD repeat-containing protein 48-like isoform X1 [K15361]
- 112556047: LOW QUALITY PROTEIN: ubiquitin carboxyl-terminal hydrolase 1-like [K11832; EC 3.4.19.12]
- 112560748: ubiquitin-conjugating enzyme E2 T-like [K13960; EC 2.3.2.23]
- 112564881: Fanconi anemia group I protein-like isoform X1 [K10895]
- 112575292: uncharacterized protein LOC112575292 isoform X1 [K08775]
- 112561125: DNA repair protein RAD51 homolog 3-like [K10870]
- 112571188: DNA repair protein RAD51 homolog 1 [K04482]
- 112562257: Fanconi anemia group J protein homolog isoform X1 [K15362; EC 5.6.2.3]
- 112553885: fanconi-associated nuclease 1-like [K15363; EC 3.1.21.-, 3.1.4.1]
- 112563970: DNA mismatch repair protein Mlh1-like [K08734]
- 112559963: mismatch repair endonuclease PMS2-like isoform X1 [K10858]
- 112556187: DNA repair protein REV1-like [K03515; EC 2.7.7.-]
- 112565839: LOW QUALITY PROTEIN: uncharacterized protein LOC112565839 [K02350; EC 2.7.7.7]
- 112570242: DNA polymerase eta-like [K03509; EC 2.7.7.7]
- 112554639: DNA polymerase iota-like [K03510; EC 2.7.7.7]
- 112554490: LOW QUALITY PROTEIN: DNA polymerase kappa-like [K03511; EC 2.7.7.7]
- 112564209: DNA polymerase nu-like isoform X1 [K16618; EC 2.7.7.7]
- 112567246: recQ-mediated genome instability protein 1-like [K10990]
- 112566874: DNA topoisomerase 3-alpha-like isoform X1 [K03165; EC 5.6.2.1]
- 112559488: DNA topoisomerase 3-beta-1-like [K03165; EC 5.6.2.1]
- 112562918: Bloom syndrome protein homolog isoform X1 [K10901; EC 5.6.2.4]
- 112561891: replication protein [K07466]
- 112574234: replication protein [K10739]
- 112565329: replication protein [K10740]
- 112570049: crossover junction endonuclease MUS81-like isoform X1 [K08991; EC 3.1.22.-]
- 112567329: crossover junction endonuclease EME1-like isoform X1 [K10882; EC 3.1.22.-]
- 112573070: DNA repair endonuclease XPF-like [K10848; EC 3.1.-.-]
- 112562076: DNA excision repair protein ERCC-1-like [K10849]
- 112562893: structure-specific endonuclease subunit slx1-like [K15078; EC 3.6.1.-]

Name of this pathway: Fanconi anemia pathway - Pomacea canaliculata (golden apple snail)
KEGG pathway pcan03460
Class: Genetic Information Processing > Replication and repair

The Fanconi anemia pathway is required for the efficient repair of damaged DNA, especially interstrand cross-links (ICLs). DNA ICL is directly recognized by FANCM and associated proteins, that recruit the FA core complex. The FA core complex monoubiquitinates FANCD2 and FANCI. The monoubiquitinated FANCD2/FANCI becomes an active form and interacts with a series of DNA repair proteins and facilitates downstream repair pathways. Fanconi anemia is caused by mutations in one of at least 13 FA genes and is characterized by congenital growth abnormalities, bone marrow failure and cancer predisposition.
